EMBL GEMs Niastella koreensis GR20 10: Mannan Metabolism
Organism: Niastella koreensis GR20 10
3 reactions and 1 gene.
The model file names no subsystems; reactions are grouped by the subsystem or pathway that their identifiers have in BiGG, VMH, KEGG or MetaCyc, so a group may be only a fragment of its pathway.

- H2O + Mannotetraose => D-Mannose + Mannotriose (beta-1,4) in the cytosol. Mannase, encoded by WP_014223405.1.
- H2O + Mannotriose (beta-1,4) => D-Mannose + Mannobiose (beta-1,4) in the cytosol. Mannase, encoded by WP_014223405.1.
- H2O + Mannobiose (beta-1,4) => 2 D-Mannose in the cytosol. Mannase, encoded by WP_014223405.1.